D-ribose degradation in Methylobacterium tarhaniae

Class: Carbohydrate metabolism. Proteins placed by automatic annotation (unreviewed entries).

Sub-pathway: D-ribose 5-phosphate from beta-D-ribopyranose
Step 2 of 2: ribokinase (EC 2.7.1.15). Genes: rbsK (VQ03_12325, A0A0J6T2U1), rbsK (VQ03_22980, A0A0J6V6V6)
  D-ribose + ATP = D-ribose 5-phosphate + ADP + H(+) [RHEA:13697]
